MapMan bin: Solute transport
Species: Eragrostis curvula
Database: MapMan bin assignment (PLAZA 5.0)
Identifier: 24
Child terms with annotated genes: Solute transport > primary active transport (261); Solute transport > carrier-mediated transport (1393); Solute transport > channels (262); Solute transport > porins (16)

Solute transport > primary active transport (261):
EJB05_00033, EJB05_00455, EJB05_00712, EJB05_00713, EJB05_01965, EJB05_02188, EJB05_02420, EJB05_02440, EJB05_02486, EJB05_02711, EJB05_02889, EJB05_02894, EJB05_03283, EJB05_04160, EJB05_04175, EJB05_04470, EJB05_04724, EJB05_05136, EJB05_05664, EJB05_05755, EJB05_05770, EJB05_05775, EJB05_06782, EJB05_06809, EJB05_06812,
EJB05_07085, EJB05_07087, EJB05_07096, EJB05_07112, EJB05_07333, EJB05_07652, EJB05_07791, EJB05_07837, EJB05_07965, EJB05_08061, EJB05_08151, EJB05_08231, EJB05_08353, EJB05_08821, EJB05_09190, EJB05_09191, EJB05_09209, EJB05_09420, EJB05_09596, EJB05_10370, EJB05_11943, EJB05_12212, EJB05_12224, EJB05_12812, EJB05_13534,
EJB05_13597, EJB05_14774, EJB05_15634, EJB05_15750, EJB05_15794, EJB05_15795, EJB05_16093, EJB05_16102, EJB05_16122, EJB05_16376, EJB05_16377, EJB05_16381, EJB05_16386, EJB05_16387, EJB05_16388, EJB05_16403, EJB05_16550, EJB05_17140, EJB05_17141, EJB05_17313, EJB05_17314, EJB05_17317, EJB05_17323, EJB05_17544, EJB05_17565,
EJB05_17580, EJB05_17613, EJB05_17730, EJB05_18006, EJB05_18656, EJB05_18667, EJB05_18856, EJB05_18916, EJB05_18948, EJB05_19032, EJB05_19137, EJB05_19186, EJB05_19353, EJB05_19354, EJB05_19404, EJB05_19590, EJB05_21311, EJB05_21342, EJB05_21360, EJB05_21833, EJB05_22167, EJB05_22191, EJB05_22684, EJB05_22691, EJB05_22737,
EJB05_23926, EJB05_23994, EJB05_24504, EJB05_24534, EJB05_24545, EJB05_24557, EJB05_24568, EJB05_24695, EJB05_24777, EJB05_24778, EJB05_24899, EJB05_27299, EJB05_29018, EJB05_29206, EJB05_29297, EJB05_29298, EJB05_29654, EJB05_30538, EJB05_30539, EJB05_30626, EJB05_30949, EJB05_31170, EJB05_31245, EJB05_31844, EJB05_31852,
EJB05_32392, EJB05_32615, EJB05_32665, EJB05_32932, EJB05_33096, EJB05_33097, EJB05_33525, EJB05_33614, EJB05_33996, EJB05_34016, EJB05_34034, EJB05_34227, EJB05_34230, EJB05_34267, EJB05_34284, EJB05_34486, EJB05_34509, EJB05_34561, EJB05_34607, EJB05_34641, EJB05_35457, EJB05_36161, EJB05_36200, EJB05_36598, EJB05_36688,
EJB05_37233, EJB05_37631, EJB05_37982, EJB05_38106, EJB05_38291, EJB05_38332, EJB05_38443, EJB05_39085, EJB05_39244, EJB05_39322, EJB05_39395, EJB05_39414, EJB05_39531, EJB05_39532, EJB05_39860, EJB05_39974, EJB05_40536, EJB05_40569, EJB05_40776, EJB05_41102, EJB05_41231, EJB05_41261, EJB05_41262, EJB05_41272, EJB05_41299,
EJB05_41313, EJB05_41386, EJB05_41673, EJB05_41725, EJB05_41840, EJB05_41861, EJB05_41864, EJB05_42034, EJB05_42752, EJB05_42767, EJB05_43611, EJB05_44550, EJB05_44557, EJB05_44558, EJB05_44716, EJB05_44720, EJB05_44721, EJB05_44862, EJB05_44868, EJB05_44941, EJB05_45926, EJB05_45951, EJB05_46085, EJB05_46103, EJB05_46529,
EJB05_46562, EJB05_46792, EJB05_47189, EJB05_47288, EJB05_47289, EJB05_47308, EJB05_47339, EJB05_47375, EJB05_47462, EJB05_47857, EJB05_48191, EJB05_48192, EJB05_48217, EJB05_48610, EJB05_49289, EJB05_49373, EJB05_49375, EJB05_49380, EJB05_49443, EJB05_49444, EJB05_49446, EJB05_49587, EJB05_49850, EJB05_50251, EJB05_50391,
EJB05_50394, EJB05_50545, EJB05_50547, EJB05_51144, EJB05_51147, EJB05_51148, EJB05_51283, EJB05_51914, EJB05_51916, EJB05_52047, EJB05_52123, EJB05_52181, EJB05_52388, EJB05_52394, EJB05_52487, EJB05_52501, EJB05_52520, EJB05_52610, EJB05_52747, EJB05_54122, EJB05_54124, EJB05_54519, EJB05_54549, EJB05_54570, EJB05_54594,
EJB05_55191, EJB05_55419, EJB05_55669, EJB05_55715, EJB05_55843, EJB05_56008, EJB05_56422, EJB05_56427, EJB05_56924, EJB05_57540, EJB05_58124

Solute transport > carrier-mediated transport (1393):
EJB05_37883 EJB05_42825 EJB05_12199 EJB05_35602 EJB05_29911 EJB05_34959 EJB05_29726 EJB05_24179 EJB05_57974 EJB05_00915 EJB05_17839 EJB05_48473 EJB05_41379 EJB05_07419 EJB05_38528 EJB05_13590 EJB05_05879 EJB05_20840 EJB05_05028 EJB05_01452 EJB05_08851 EJB05_01482 EJB05_05139 EJB05_17691 EJB05_47755
EJB05_08313 EJB05_17796 EJB05_37814 EJB05_42931 EJB05_35972 EJB05_44071 EJB05_34480 EJB05_19638 EJB05_57319 EJB05_51741 EJB05_16713 EJB05_21270 EJB05_23101 EJB05_23192 EJB05_30589 EJB05_54869 EJB05_45886 EJB05_40267 EJB05_20455 EJB05_02900 EJB05_45735 EJB05_51518 EJB05_01484 EJB05_03185 EJB05_28517
EJB05_42826 EJB05_34962 EJB05_43396 EJB05_06125 EJB05_47711 EJB05_07984 EJB05_51679 EJB05_22362 EJB05_54873 EJB05_16644 EJB05_19664 EJB05_37696 EJB05_50726 EJB05_20399 EJB05_21115 EJB05_22554 EJB05_19613 EJB05_38646 EJB05_11819 EJB05_33011 EJB05_37328 EJB05_27616 EJB05_06410 EJB05_26639 EJB05_27741
EJB05_10125 EJB05_18601 EJB05_36304 EJB05_28403 EJB05_35648 EJB05_08616 EJB05_09550 EJB05_30347 EJB05_42823 EJB05_18051 EJB05_39962 EJB05_22435 EJB05_48580 EJB05_54871 EJB05_16621 EJB05_33345 EJB05_43908 EJB05_24199 EJB05_19619 EJB05_07758 EJB05_18777 EJB05_13757 EJB05_15832 EJB05_28400 EJB05_43093
EJB05_48039 EJB05_41226 EJB05_45017 EJB05_19071 EJB05_33088 EJB05_47360 EJB05_39882 EJB05_07252 EJB05_02121 EJB05_25515 EJB05_55129 EJB05_05361 EJB05_56709 EJB05_10337 EJB05_38859 EJB05_10864 EJB05_39100 EJB05_42849 EJB05_05872 EJB05_48067 EJB05_09531 EJB05_18290 EJB05_07481 EJB05_21964 EJB05_09302
EJB05_37825 EJB05_44789 EJB05_18616 EJB05_43084 EJB05_12910 EJB05_20550 EJB05_08623 EJB05_45526 EJB05_08077 EJB05_39911 EJB05_38647 EJB05_05395 EJB05_47212 EJB05_39070 EJB05_30158 EJB05_24200 EJB05_49325 EJB05_46597 EJB05_10350 EJB05_00017 EJB05_17448 EJB05_13214 EJB05_07753 EJB05_09286 EJB05_55725
EJB05_11560 EJB05_46616 EJB05_45337 EJB05_39101 EJB05_41805 EJB05_13690 EJB05_29688 EJB05_00026 EJB05_32674 EJB05_05889 EJB05_24203 EJB05_36493 EJB05_02539 EJB05_19457 EJB05_19505 EJB05_17600 EJB05_44999 EJB05_37919 EJB05_52146 EJB05_36495 EJB05_20816 EJB05_27974 EJB05_48795 EJB05_03695 EJB05_32072
EJB05_57225 EJB05_04818 EJB05_23458 EJB05_49283 EJB05_35322 EJB05_34489 EJB05_17829 EJB05_24089 EJB05_39339 EJB05_01709 EJB05_27991 EJB05_37544 EJB05_44915 EJB05_13556 EJB05_52732 EJB05_25035 EJB05_38948 EJB05_07183 EJB05_16470 EJB05_51795 EJB05_12554 EJB05_41420 EJB05_42227 EJB05_37773 EJB05_08000
EJB05_43086 EJB05_01548 EJB05_08009 EJB05_27113 EJB05_38702 EJB05_32569 EJB05_01713 EJB05_42723 EJB05_11550 EJB05_00052 EJB05_18144 EJB05_43091 EJB05_54018 EJB05_32527 EJB05_43914 EJB05_31637 EJB05_40755 EJB05_23105 EJB05_23202 EJB05_53241 EJB05_03761 EJB05_04769 EJB05_19994 EJB05_40239 EJB05_01476
EJB05_37778 EJB05_17183 EJB05_34487 EJB05_42672 EJB05_06496 EJB05_08165 EJB05_02897 EJB05_34970 EJB05_32368 EJB05_22893 EJB05_35970 EJB05_14749 EJB05_00034 EJB05_07364 EJB05_42586 EJB05_07405 EJB05_32804 EJB05_19447 EJB05_20280 EJB05_42808 EJB05_31764 EJB05_37224 EJB05_18381 EJB05_08622 EJB05_43104
EJB05_49263 EJB05_24114 EJB05_54844 EJB05_35406 EJB05_24925 EJB05_38527 EJB05_50293 EJB05_55009 EJB05_20386 EJB05_14853 EJB05_45746 EJB05_05887 EJB05_54379 EJB05_45569 EJB05_54867 EJB05_31750 EJB05_07697 EJB05_46833 EJB05_38389 EJB05_23268 EJB05_05898 EJB05_39172 EJB05_41617 EJB05_19171 EJB05_06647
EJB05_38648 EJB05_50564 EJB05_25349 EJB05_52494 EJB05_22302 EJB05_34491 EJB05_16564 EJB05_18247 EJB05_29775 EJB05_23201 EJB05_52091 EJB05_43106 EJB05_53483 EJB05_34672 EJB05_00310 EJB05_34758 EJB05_28477 EJB05_40717 EJB05_00035 EJB05_37394 EJB05_38947 EJB05_22654 EJB05_48777 EJB05_55820 EJB05_10886
EJB05_37695 EJB05_38174 EJB05_06800 EJB05_43972 EJB05_21543 EJB05_07485 EJB05_38946 EJB05_22031 EJB05_41915 EJB05_15991 EJB05_45969 EJB05_22568 EJB05_16562 EJB05_01550 EJB05_28171 EJB05_19387 EJB05_08176 EJB05_30922 EJB05_11694 EJB05_56475 EJB05_48045 EJB05_24193 EJB05_50215 EJB05_52488 EJB05_44072
EJB05_39419 EJB05_32633 EJB05_48672 EJB05_41527 EJB05_35048 EJB05_13391 EJB05_08344 EJB05_37528 EJB05_38438 EJB05_34484 EJB05_39996 EJB05_07551 EJB05_24189 EJB05_46892 EJB05_43946 EJB05_56776 EJB05_07676 EJB05_48642 EJB05_24198 EJB05_34825 EJB05_32894 EJB05_35495 EJB05_36288 EJB05_53822 EJB05_35603
EJB05_43402 EJB05_49296 EJB05_55008 EJB05_02129 EJB05_48555 EJB05_33009 EJB05_11568 EJB05_36011 EJB05_57867 EJB05_32895 EJB05_44501 EJB05_50097 EJB05_07069 EJB05_21720 EJB05_07964 EJB05_55064 EJB05_53934 EJB05_25510 EJB05_21274 EJB05_34124 EJB05_13541 EJB05_07999 EJB05_25188 EJB05_08078 EJB05_39467
EJB05_24742 EJB05_02099 EJB05_51343 EJB05_38644 EJB05_00806 EJB05_28509 EJB05_38640 EJB05_39991 EJB05_16613 EJB05_18285 EJB05_17202 EJB05_24035 EJB05_25036 EJB05_56729 EJB05_40838 EJB05_43092 EJB05_57615 EJB05_38889 EJB05_24117 EJB05_25312 EJB05_20323 EJB05_48041 EJB05_10863 EJB05_47623 EJB05_00933
EJB05_35791 EJB05_47599 EJB05_18378 EJB05_34481 EJB05_40128 EJB05_50539 EJB05_00311 EJB05_07441 EJB05_39301 EJB05_33204 EJB05_48404 EJB05_34324 EJB05_15867 EJB05_54866 EJB05_13221 EJB05_38512 EJB05_16643 EJB05_05932 EJB05_43087 EJB05_33416 EJB05_14665 EJB05_52443 EJB05_02116 EJB05_11693 EJB05_17380
EJB05_12379 EJB05_40680 EJB05_20518 EJB05_34961 EJB05_14687 EJB05_46893 EJB05_32513 EJB05_47758 EJB05_36494 EJB05_42807 EJB05_57787 EJB05_46641 EJB05_49754 EJB05_46664 EJB05_52247 EJB05_48271 EJB05_08663 EJB05_19070 EJB05_21515 EJB05_48755 EJB05_12546 EJB05_19504 EJB05_34492 EJB05_22069 EJB05_42480
EJB05_46337 EJB05_34148 EJB05_55476 EJB05_41013 EJB05_43900 EJB05_21145 EJB05_18289 EJB05_45557 EJB05_17998 EJB05_43894 EJB05_22212 EJB05_43548 EJB05_49801 EJB05_43089 EJB05_34660 EJB05_18226 EJB05_36846 EJB05_33386 EJB05_51522 EJB05_20653 EJB05_03998 EJB05_10032 EJB05_32974 EJB05_46884 EJB05_35507
EJB05_07182 EJB05_03284 EJB05_34587 EJB05_00218 EJB05_01702 EJB05_22309 EJB05_35649 EJB05_34968 EJB05_18250 EJB05_33298 EJB05_13932 EJB05_18227 EJB05_44767 EJB05_01483 EJB05_18298 EJB05_18283 EJB05_19663 EJB05_51993 EJB05_09763 EJB05_45554 EJB05_22387 EJB05_52271 EJB05_45521 EJB05_56489 EJB05_25484
EJB05_33430 EJB05_22293 EJB05_18617 EJB05_19774 EJB05_51061 EJB05_22087 EJB05_31268 EJB05_07407 EJB05_02656 EJB05_05882 EJB05_29426 EJB05_42212 EJB05_41232 EJB05_14750 EJB05_36002 EJB05_18024 EJB05_01451 EJB05_47831 EJB05_05275 EJB05_46648 EJB05_34323 EJB05_33183 EJB05_17793 EJB05_30799 EJB05_42676
EJB05_18603 EJB05_57043 EJB05_24204 EJB05_54059 EJB05_36654 EJB05_27658 EJB05_01485 EJB05_54187 EJB05_09862 EJB05_55746 EJB05_41828 EJB05_02876 EJB05_28362 EJB05_40191 EJB05_50607 EJB05_39453 EJB05_08568 EJB05_30781 EJB05_21015 EJB05_16335 EJB05_24186 EJB05_35061 EJB05_14691 EJB05_44765 EJB05_16523
EJB05_24192 EJB05_43499 EJB05_57027 EJB05_33075 EJB05_02125 EJB05_46646 EJB05_20704 EJB05_47714 EJB05_14504 EJB05_55127 EJB05_08357 EJB05_01369 EJB05_49312 EJB05_34967 EJB05_47591 EJB05_39379 EJB05_29677 EJB05_13465 EJB05_18284 EJB05_13064 EJB05_40874 EJB05_03184 EJB05_35514 EJB05_20217 EJB05_45965
EJB05_41691 EJB05_02895 EJB05_05703 EJB05_44734 EJB05_42696 EJB05_35496 EJB05_54849 EJB05_43101 EJB05_41621 EJB05_53343 EJB05_08843 EJB05_39529 EJB05_45896 EJB05_05885 EJB05_40752 EJB05_18276 EJB05_38840 EJB05_33354 EJB05_43085 EJB05_22703 EJB05_10031 EJB05_32828 EJB05_57525 EJB05_03111 EJB05_10087
EJB05_50806 EJB05_08251 EJB05_34482 EJB05_35656 EJB05_24160 EJB05_48099 EJB05_34347 EJB05_18291 EJB05_26428 EJB05_02127 EJB05_20398 EJB05_02732 EJB05_15746 EJB05_39958 EJB05_31934 EJB05_55864 EJB05_19853 EJB05_34118 EJB05_52579 EJB05_17259 EJB05_29562 EJB05_03681 EJB05_23923 EJB05_51207 EJB05_45321
EJB05_12275 EJB05_34956 EJB05_43960 EJB05_05055 EJB05_07526 EJB05_37920 EJB05_27797 EJB05_03593 EJB05_50764 EJB05_37497 EJB05_01486 EJB05_41296 EJB05_37508 EJB05_33253 EJB05_41485 EJB05_10613 EJB05_05061 EJB05_43549 EJB05_25199 EJB05_38943 EJB05_41979 EJB05_24116 EJB05_18274 EJB05_26229 EJB05_44917
EJB05_31888 EJB05_16253 EJB05_55665 EJB05_27775 EJB05_01628 EJB05_04056 EJB05_24961 EJB05_32558 EJB05_41240 EJB05_34957 EJB05_57115 EJB05_12205 EJB05_43054 EJB05_11812 EJB05_22949 EJB05_51082 EJB05_35600 EJB05_03257 EJB05_09954 EJB05_49540 EJB05_36489 EJB05_54864 EJB05_19445 EJB05_37823 EJB05_43904
EJB05_32684 EJB05_44054 EJB05_03794 EJB05_30126 EJB05_22028 EJB05_35780 EJB05_42721 EJB05_25509 EJB05_06106 EJB05_43895 EJB05_57248 EJB05_10885 EJB05_25436 EJB05_43703 EJB05_08817 EJB05_01444 EJB05_21610 EJB05_33289 EJB05_15930 EJB05_18643 EJB05_24180 EJB05_17286 EJB05_16987 EJB05_10150 EJB05_37329
EJB05_36415 EJB05_15893 EJB05_56759 EJB05_46569 EJB05_13065 EJB05_56674 EJB05_39630 EJB05_42394 EJB05_01084 EJB05_38699 EJB05_40542 EJB05_43990 EJB05_24185 EJB05_05075 EJB05_43236 EJB05_11686 EJB05_49262 EJB05_07877 EJB05_05590 EJB05_18934 EJB05_52275 EJB05_40718 EJB05_09720 EJB05_05656 EJB05_28824
EJB05_03744 EJB05_06309 EJB05_42601 EJB05_53488 EJB05_43105 EJB05_42168 EJB05_50111 EJB05_07552 EJB05_42889 EJB05_35537 EJB05_30094 EJB05_17993 EJB05_43518 EJB05_00370 EJB05_18091 EJB05_25555 EJB05_18867 EJB05_37526 EJB05_02547 EJB05_07935 EJB05_13749 EJB05_45734 EJB05_35585 EJB05_30284 EJB05_32961
EJB05_24646 EJB05_00024 EJB05_09369 EJB05_28457 EJB05_22383 EJB05_49772 EJB05_30848 EJB05_32810 EJB05_42730 EJB05_40187 EJB05_01480 EJB05_14743 EJB05_32071 EJB05_36536 EJB05_32366 EJB05_56289 EJB05_35994 EJB05_10044 EJB05_44014 EJB05_57547 EJB05_00294 EJB05_49836 EJB05_28476 EJB05_18300 EJB05_00201
EJB05_23106 EJB05_26420 EJB05_54837 EJB05_53392 EJB05_11818 EJB05_30465 EJB05_27623 EJB05_37922 EJB05_10358 EJB05_27781 EJB05_06405 EJB05_35993 EJB05_31223 EJB05_12271 EJB05_00874 EJB05_22567 EJB05_49261 EJB05_18067 EJB05_20916 EJB05_24201 EJB05_55989 EJB05_42690 EJB05_39099 EJB05_05883 EJB05_26080
EJB05_50838 EJB05_47408 EJB05_18760 EJB05_15735 EJB05_09629 EJB05_17947 EJB05_34966 EJB05_49657 EJB05_13609 EJB05_43284 EJB05_43102 EJB05_10033 EJB05_33264 EJB05_00736 EJB05_19166 EJB05_41249 EJB05_55081 EJB05_45011 EJB05_03292 EJB05_37327 EJB05_04689 EJB05_15549 EJB05_02898 EJB05_08174 EJB05_09127
EJB05_17692 EJB05_41663 EJB05_03256 EJB05_07754 EJB05_12934 EJB05_41018 EJB05_07603 EJB05_49835 EJB05_56766 EJB05_41364 EJB05_38639 EJB05_50628 EJB05_32306 EJB05_03862 EJB05_56791 EJB05_30876 EJB05_09722 EJB05_28360 EJB05_55135 EJB05_22716 EJB05_20385 EJB05_45020 EJB05_54186 EJB05_07702 EJB05_41092
EJB05_23455 EJB05_48941 EJB05_18000 EJB05_35137 EJB05_50538 EJB05_13562 EJB05_48486 EJB05_52190 EJB05_46886 EJB05_44997 EJB05_28399 EJB05_27657 EJB05_24997 EJB05_41496 EJB05_27774 EJB05_50833 EJB05_15895 EJB05_57080 EJB05_53823 EJB05_49631 EJB05_14965 EJB05_05724 EJB05_25372 EJB05_49864 EJB05_13415
EJB05_22303 EJB05_10667 EJB05_44283 EJB05_05984 EJB05_21503 EJB05_01321 EJB05_10703 EJB05_25639 EJB05_12905 EJB05_11561 EJB05_23584 EJB05_08164 EJB05_28363 EJB05_09299 EJB05_03539 EJB05_05274 EJB05_13614 EJB05_49299 EJB05_03566 EJB05_13052 EJB05_07678 EJB05_11659 EJB05_23378 EJB05_01475 EJB05_27615
EJB05_54634 EJB05_15557 EJB05_19577 EJB05_46644 EJB05_48365 EJB05_24190 EJB05_18305 EJB05_35077 EJB05_12480 EJB05_38795 EJB05_34483 EJB05_53821 EJB05_29230 EJB05_29684 EJB05_27622 EJB05_15737 EJB05_30056 EJB05_35765 EJB05_07480 EJB05_45528 EJB05_51300 EJB05_16856 EJB05_23102 EJB05_16359 EJB05_01670
EJB05_17837 EJB05_54525 EJB05_17702 EJB05_19170 EJB05_02729 EJB05_56174 EJB05_42824 EJB05_03699 EJB05_13498 EJB05_42595 EJB05_48669 EJB05_43494 EJB05_07689 EJB05_25977 EJB05_43137 EJB05_29686 EJB05_28487 EJB05_43103 EJB05_49760 EJB05_05876 EJB05_19446 EJB05_24108 EJB05_18286 EJB05_42822 EJB05_20542
EJB05_01411 EJB05_40728 EJB05_06404 EJB05_35379 EJB05_05066 EJB05_24996 EJB05_05884 EJB05_15868 EJB05_12859 EJB05_46882 EJB05_42909 EJB05_36383 EJB05_21716 EJB05_09237 EJB05_39548 EJB05_12206 EJB05_07239 EJB05_11563 EJB05_42142 EJB05_16269 EJB05_41012 EJB05_24762 EJB05_23109 EJB05_11562 EJB05_39341
EJB05_45471 EJB05_40676 EJB05_05468 EJB05_24194 EJB05_01710 EJB05_57692 EJB05_24187 EJB05_23000 EJB05_27780 EJB05_07738 EJB05_28478 EJB05_41949 EJB05_01402 EJB05_20788 EJB05_11407 EJB05_39945 EJB05_12907 EJB05_00027 EJB05_37529 EJB05_38944 EJB05_03304 EJB05_43600 EJB05_00743 EJB05_18211 EJB05_01789
EJB05_12547 EJB05_08275 EJB05_37417 EJB05_29673 EJB05_43950 EJB05_30096 EJB05_47293 EJB05_07009 EJB05_28318 EJB05_02538 EJB05_44771 EJB05_18301 EJB05_33897 EJB05_15935 EJB05_22345 EJB05_37709 EJB05_19784 EJB05_44282 EJB05_54505 EJB05_10134 EJB05_09635 EJB05_29465 EJB05_24191 EJB05_05138 EJB05_19815
EJB05_37626 EJB05_25978 EJB05_28480 EJB05_01474 EJB05_40950 EJB05_45329 EJB05_37816 EJB05_23492 EJB05_20201 EJB05_10297 EJB05_57897 EJB05_09521 EJB05_37270 EJB05_41395 EJB05_40314 EJB05_12861 EJB05_35492 EJB05_19773 EJB05_43388 EJB05_02272 EJB05_57082 EJB05_22389 EJB05_16711 EJB05_49516 EJB05_03775
EJB05_03461 EJB05_53041 EJB05_50602 EJB05_07682 EJB05_40281 EJB05_32020 EJB05_43395 EJB05_19867 EJB05_19265 EJB05_18561 EJB05_55362 EJB05_04455 EJB05_31197 EJB05_49034 EJB05_45252 EJB05_24333 EJB05_16244 EJB05_50772 EJB05_01698 EJB05_19113 EJB05_43489 EJB05_38618 EJB05_39313 EJB05_28189 EJB05_05878
EJB05_56620 EJB05_52830 EJB05_56459 EJB05_12548 EJB05_28526 EJB05_22361 EJB05_12528 EJB05_25514 EJB05_53831 EJB05_50603 EJB05_16922 EJB05_42575 EJB05_37609 EJB05_49342 EJB05_06998 EJB05_24202 EJB05_34485 EJB05_50098 EJB05_46661 EJB05_06285 EJB05_28495 EJB05_12207 EJB05_56598 EJB05_06635 EJB05_18539
EJB05_08816 EJB05_43088 EJB05_35767 EJB05_34938 EJB05_42692 EJB05_02286 EJB05_23207 EJB05_16487 EJB05_44796 EJB05_43255 EJB05_37502 EJB05_11643 EJB05_29687 EJB05_09258 EJB05_32410 EJB05_32904 EJB05_05047 EJB05_41253 EJB05_17277 EJB05_04672 EJB05_46908 EJB05_37824 EJB05_06724 EJB05_11843 EJB05_34109
EJB05_48668 EJB05_33008 EJB05_42827 EJB05_16563 EJB05_51063 EJB05_57575 EJB05_34681 EJB05_35321 EJB05_51717 EJB05_50374 EJB05_54877 EJB05_32294 EJB05_06270 EJB05_48092 EJB05_06337 EJB05_34661 EJB05_12197 EJB05_36143 EJB05_51071 EJB05_46525 EJB05_41265 EJB05_24744 EJB05_09242 EJB05_17924 EJB05_45558
EJB05_55062 EJB05_42232 EJB05_00330 EJB05_26447 EJB05_55771 EJB05_17801 EJB05_24178 EJB05_34187 EJB05_25512 EJB05_45325 EJB05_36372 EJB05_39546 EJB05_43134 EJB05_37277 EJB05_43755 EJB05_41149 EJB05_56157 EJB05_53660 EJB05_22829 EJB05_10041 EJB05_39069 EJB05_30127 EJB05_39201 EJB05_28818 EJB05_52041
EJB05_16587 EJB05_16016 EJB05_39549 EJB05_43100 EJB05_37499 EJB05_43896 EJB05_49800 EJB05_18304 EJB05_22714 EJB05_56444 EJB05_13552 EJB05_13619 EJB05_12230 EJB05_21001 EJB05_15561 EJB05_16561 EJB05_39891 EJB05_56245 EJB05_44994 EJB05_35650 EJB05_23732 EJB05_02120 EJB05_37590 EJB05_01053 EJB05_38530
EJB05_02322 EJB05_38608 EJB05_20006 EJB05_47561 EJB05_01623 EJB05_05543 EJB05_44747 EJB05_30580 EJB05_52543 EJB05_16611 EJB05_15201 EJB05_02066 EJB05_48744 EJB05_39769 EJB05_33046 EJB05_56293 EJB05_23725 EJB05_47956 EJB05_11817 EJB05_27656 EJB05_23694 EJB05_20553 EJB05_21473 EJB05_47407 EJB05_18408
EJB05_40226 EJB05_24197 EJB05_25350 EJB05_54386 EJB05_07225 EJB05_27617 EJB05_45289 EJB05_32962 EJB05_44986 EJB05_56434 EJB05_40214 EJB05_38175 EJB05_32631 EJB05_47411 EJB05_48793 EJB05_50199 EJB05_23104 EJB05_55739 EJB05_37625 EJB05_28190 EJB05_10860 EJB05_37331 EJB05_42559 EJB05_51520 EJB05_32645
EJB05_56130 EJB05_43389 EJB05_18370 EJB05_15882 EJB05_44916 EJB05_08766 EJB05_50601 EJB05_42829 EJB05_07311 EJB05_33415 EJB05_20551 EJB05_39455 EJB05_24638 EJB05_37673 EJB05_35653 EJB05_55696 EJB05_06684 EJB05_26422 EJB05_07472 EJB05_52121 EJB05_22370 EJB05_05544 EJB05_29524 EJB05_46547 EJB05_11546
EJB05_22137 EJB05_16500 EJB05_50610 EJB05_53290 EJB05_22944 EJB05_35504 EJB05_49298 EJB05_18575 EJB05_54865 EJB05_19810 EJB05_51607 EJB05_53213 EJB05_35873 EJB05_16572 EJB05_03906 EJB05_18693 EJB05_41468 EJB05_57245 EJB05_16901 EJB05_27972 EJB05_01703 EJB05_45534 EJB05_48098 EJB05_32284 EJB05_37330
EJB05_35503 EJB05_22915 EJB05_19573 EJB05_55363 EJB05_01691 EJB05_09697 EJB05_15903 EJB05_44492 EJB05_04990 EJB05_56438 EJB05_17585 EJB05_20008 EJB05_18153 EJB05_46883 EJB05_16513 EJB05_42287 EJB05_21104 EJB05_39530 EJB05_05890 EJB05_41363 EJB05_41255 EJB05_03779 EJB05_39220 EJB05_16640 EJB05_52273
EJB05_06207 EJB05_31269 EJB05_24205 EJB05_27742 EJB05_12272 EJB05_56675 EJB05_27796 EJB05_20678 EJB05_34969 EJB05_57308 EJB05_32672 EJB05_38974 EJB05_55922 EJB05_22155 EJB05_53489 EJB05_28007 EJB05_21851 EJB05_15827 EJB05_54848 EJB05_23526 EJB05_13414 EJB05_43397 EJB05_43090 EJB05_46907 EJB05_04480
EJB05_47410 EJB05_11688 EJB05_52092 EJB05_54133 EJB05_19140 EJB05_51345 EJB05_04442 EJB05_40188 EJB05_54756 EJB05_11820 EJB05_51737 EJB05_56531 EJB05_55797 EJB05_54870 EJB05_10536 EJB05_54005 EJB05_38037 EJB05_41224 EJB05_17287 EJB05_55875 EJB05_57899 EJB05_17946 EJB05_09540 EJB05_49731 EJB05_02028
EJB05_38529 EJB05_18275 EJB05_07985 EJB05_23545 EJB05_06414 EJB05_45280 EJB05_06411 EJB05_41225 EJB05_54172 EJB05_36177 EJB05_54920 EJB05_08555 EJB05_11808 EJB05_44995 EJB05_42726 EJB05_34955 EJB05_43391 EJB05_30220

Solute transport > channels (262):
EJB05_00010, EJB05_00217, EJB05_00219, EJB05_00228, EJB05_00230, EJB05_00295, EJB05_00737, EJB05_02035, EJB05_03108, EJB05_03112, EJB05_03121, EJB05_03122, EJB05_03442, EJB05_03521, EJB05_03700, EJB05_03925, EJB05_04405, EJB05_04445, EJB05_04488, EJB05_04496, EJB05_04568, EJB05_04765, EJB05_05153, EJB05_05225, EJB05_05426,
EJB05_06003, EJB05_06855, EJB05_07459, EJB05_07931, EJB05_07970, EJB05_08022, EJB05_08091, EJB05_08096, EJB05_08285, EJB05_08330, EJB05_08540, EJB05_08550, EJB05_09107, EJB05_09109, EJB05_09110, EJB05_09124, EJB05_09975, EJB05_09979, EJB05_10369, EJB05_12213, EJB05_12531, EJB05_12956, EJB05_12957, EJB05_13640, EJB05_14672,
EJB05_14683, EJB05_15224, EJB05_15283, EJB05_15796, EJB05_16274, EJB05_16276, EJB05_16284, EJB05_16728, EJB05_16933, EJB05_17182, EJB05_17264, EJB05_17316, EJB05_17352, EJB05_17423, EJB05_17548, EJB05_17549, EJB05_17676, EJB05_17775, EJB05_18019, EJB05_18278, EJB05_18294, EJB05_18318, EJB05_18546, EJB05_18647, EJB05_18648,
EJB05_18800, EJB05_19146, EJB05_19475, EJB05_19480, EJB05_19508, EJB05_19864, EJB05_20015, EJB05_20181, EJB05_20185, EJB05_20244, EJB05_20270, EJB05_20272, EJB05_20337, EJB05_20350, EJB05_20371, EJB05_20380, EJB05_20382, EJB05_20389, EJB05_20394, EJB05_20403, EJB05_20484, EJB05_20500, EJB05_20701, EJB05_20702, EJB05_20801,
EJB05_21362, EJB05_21363, EJB05_21960, EJB05_22532, EJB05_23188, EJB05_23329, EJB05_23512, EJB05_23744, EJB05_23830, EJB05_23857, EJB05_23936, EJB05_24975, EJB05_25033, EJB05_25109, EJB05_25481, EJB05_25575, EJB05_26649, EJB05_28446, EJB05_28458, EJB05_29026, EJB05_29191, EJB05_29553, EJB05_29810, EJB05_29811, EJB05_30038,
EJB05_30098, EJB05_30132, EJB05_30206, EJB05_30281, EJB05_30374, EJB05_31909, EJB05_32487, EJB05_32562, EJB05_32630, EJB05_32643, EJB05_32691, EJB05_32727, EJB05_32728, EJB05_32729, EJB05_32834, EJB05_32842, EJB05_32843, EJB05_32898, EJB05_32953, EJB05_33013, EJB05_33022, EJB05_33047, EJB05_33049, EJB05_35223, EJB05_35229,
EJB05_35230, EJB05_35244, EJB05_35245, EJB05_35410, EJB05_35629, EJB05_35641, EJB05_35929, EJB05_35981, EJB05_36253, EJB05_36281, EJB05_37743, EJB05_37950, EJB05_38044, EJB05_38080, EJB05_38081, EJB05_38087, EJB05_38360, EJB05_38408, EJB05_38410, EJB05_38463, EJB05_38629, EJB05_38688, EJB05_38858, EJB05_38871, EJB05_39555,
EJB05_39611, EJB05_39624, EJB05_39865, EJB05_40854, EJB05_41204, EJB05_41748, EJB05_41856, EJB05_41968, EJB05_42164, EJB05_42423, EJB05_42437, EJB05_42501, EJB05_42527, EJB05_43110, EJB05_43112, EJB05_43113, EJB05_43116, EJB05_43117, EJB05_43121, EJB05_43123, EJB05_43125, EJB05_43128, EJB05_43129, EJB05_43130, EJB05_43340,
EJB05_43722, EJB05_43957, EJB05_44773, EJB05_44823, EJB05_44837, EJB05_45277, EJB05_45296, EJB05_45432, EJB05_45566, EJB05_45568, EJB05_45658, EJB05_45783, EJB05_45784, EJB05_45785, EJB05_45882, EJB05_45883, EJB05_45884, EJB05_45885, EJB05_45887, EJB05_45889, EJB05_45890, EJB05_45893, EJB05_46187, EJB05_50205, EJB05_50208,
EJB05_50428, EJB05_50429, EJB05_50679, EJB05_50923, EJB05_50930, EJB05_50933, EJB05_51179, EJB05_51298, EJB05_51533, EJB05_52152, EJB05_52154, EJB05_52343, EJB05_52351, EJB05_52756, EJB05_53893, EJB05_54777, EJB05_54785, EJB05_54927, EJB05_54967, EJB05_54969, EJB05_55266, EJB05_55288, EJB05_55340, EJB05_55343, EJB05_55596,
EJB05_55650, EJB05_56021, EJB05_57041, EJB05_57199, EJB05_57250, EJB05_57287, EJB05_57363, EJB05_57366, EJB05_57661, EJB05_57687, EJB05_57784, EJB05_58067

Solute transport > porins (16):
EJB05_02860, EJB05_03659, EJB05_07644, EJB05_08096, EJB05_08320, EJB05_16123, EJB05_17205, EJB05_19067, EJB05_20838, EJB05_20885, EJB05_22287, EJB05_22422, EJB05_36657, EJB05_42757, EJB05_48353, EJB05_48354
